Organism: Rattus norvegicus (translated from human by orthology)

Regulation collected from pathway and interaction resources:
- Phosphorylation at Ser331 by Chek1 [HPRD, PhosphoSite, phosphoELM]
- Phosphorylation at Ser335 by Mapk3 [HPRD, PhosphoSite, phosphoELM]; Mapk1 [HPRD, PhosphoSite, phosphoELM]
- Phosphorylation at Ser339 by Mapk3 [HPRD, PhosphoSite, phosphoELM]; Mapk1 [HPRD, PhosphoSite, phosphoELM]
- Phosphorylation at Thr389 by Mapk3 [SIGNOR; PMID 19767751]; Mapk1 [SIGNOR; PMID 19767751]
- Phosphorylation at Ser529 by Mapk3 [SIGNOR; PMID 19767751]; Mapk1 [SIGNOR; PMID 19767751]

Target: Nup153
Identifier: P49791
Protein name: Nuclear pore complex protein Nup153